Galactose metabolism in Acidiphilium multivorum AIU301

Class: Carbohydrate metabolism. Proteins placed by automatic annotation (unreviewed entries).

Member: UDP-glucose 4-epimerase (EC 5.1.3.2). Genes: galE (ACMV_00240, F0J0I7)
  UDP-alpha-D-glucose = UDP-alpha-D-galactose [RHEA:22168]
